Organism: Cephalotus follicularis. Proteins placed by automatic annotation (unreviewed entries).

Sub-pathway: sucrose from D-fructose 6-phosphate and UDP-alpha-D-glucose
Step 1 of 2: sucrose-phosphate synthase (EC 2.4.1.14). Genes: CFOL_v3_02529 (A0A1Q3ATB8), CFOL_v3_04062 (A0A1Q3AY81), CFOL_v3_15510 (A0A1Q3BVP1), CFOL_v3_27032 (A0A1Q3CTK6)
  beta-D-fructose 6-phosphate + UDP-alpha-D-glucose = sucrose 6(F)-phosphate + UDP + H(+) [RHEA:22172]
Step 2 of 2: sucrose-phosphate phosphatase (EC 3.1.3.24). Genes: CFOL_v3_07414 (A0A1Q3B777)
  sucrose 6(F)-phosphate + H2O = sucrose + phosphate [RHEA:19289]

Pathway: sucrose biosynthesis (glycan biosynthesis) in Cephalotus follicularis.
